Vasopressin-regulated water reabsorption - Mirounga angustirostris (Northern elephant seal)
KEGG pathway mano04962
Organism: Mirounga angustirostris (Northern elephant seal) (Eukaryotes > Animals > Mammals > Carnivora)
Genes are placed on KEGG's reference pathway by orthology. The organism may not use every step.
Only part of this genome's gene assignments is listed here.
Class: Organismal Systems > Excretory system

Interactions and regulation (reference wiring, genes placed by orthology):
  VAMP2 binds STX4.
  ADCY6/ADCY3/ADCY9 activates 3',5'-Cyclic AMP.
  3',5'-Cyclic AMP activates PRKACA/PRKACB.
  PRKACA/PRKACB activates ARHGDIG/ARHGDIB/ARHGDIA and CREB1 group (CREB1, CREB3L2, CREB3L3, CREB3L4, CREB3, CREB3L1, CREB5).

Genes:
  PRKACA (123834019): protein kinase A [K04345; EC 2.7.11.11]
  PRKACB (123859456): protein kinase A [K04345; EC 2.7.11.11]
  AVP (123841808): arginine vasopressin [K05242]
  CREB1 (123838912): cyclic AMP-responsive element-binding protein 1 [K05870]
  RAB5A (123863856): Ras-related protein Rab-5A [K07887]
  RAB5B (123843651): Ras-related protein Rab-5B [K07888]
  RAB5C (123853990): Ras-related protein Rab-5C [K07889]
  123854359: Ras-related protein Rab-11A [K07904]
  RAB11A (123861080): Ras-related protein Rab-11A [K07904]
  ADCY3 (123850878): adenylate cyclase 3 [K08043; EC 4.6.1.1]
  ADCY6 (123843792): adenylate cyclase 6 [K08046; EC 4.6.1.1]
  ADCY9 (123840677): adenylate cyclase 9 [K08049; EC 4.6.1.1]
  CREB5 (123835448): cyclic AMP-responsive element-binding protein 5 [K09047]
  CREB3L2 (123835261): cyclic AMP-responsive element-binding protein 3 [K09048]
  CREB3L3 (123841578): cyclic AMP-responsive element-binding protein 3 [K09048]
  CREB3L4 (123845724): cyclic AMP-responsive element-binding protein 3 [K09048]
  CREB3 (123849771): cyclic AMP-responsive element-binding protein 3 [K09048]
  CREB3L1 (123857190): cyclic AMP-responsive element-binding protein 3 [K09048]
  AQP4 (123852677): aquaporin-4 [K09866]
  AQP3 (123849721): aquaporin-3 [K09876]
  DYNC1H1 (123861929): dynein cytoplasmic 1 heavy chain [K10413]
  DYNC1I1 (123835547): dynein cytoplasmic 1 intermediate chain [K10415]
  DYNC1I2 (123839302): dynein cytoplasmic 1 intermediate chain [K10415]
  DYNC2LI1 (123851366): dynein cytoplasmic 2 light intermediate chain [K10417]
  123835878: dynein light chain LC8-type [K10418]
  123846662: dynein light chain LC8-type [K10418]
  DYNLL1 (123853003): dynein light chain LC8-type [K10418]
  DYNLL2 (123854177): dynein light chain LC8-type [K10418]
  DCTN2 (123843595): dynactin 2 [K10424]
  DCTN4 (123863260): dynactin 4 [K10426]
  DCTN5 (123844557): dynactin 5 [K10427]
  DCTN6 (123847907): dynactin 6 [K10428]
  ARHGDIG (123842057): Rho GDP-dissociation inhibitor [K12462]
  ARHGDIB (123843935): Rho GDP-dissociation inhibitor [K12462]
  ARHGDIA (123853660): Rho GDP-dissociation inhibitor [K12462]
  STX4 (123844663): syntaxin 4 [K13502]
  VAMP2 (123853609): vesicle-associated membrane protein 2 [K13504]
